One subsystem of AGORA2 Escherichia sp 3 2 53FAA, a genome-scale metabolic model of Escherichia sp 3 2 53FAA, version 2.01: 14 reactions and 12 genes.

- cytosine + H2O + H+ -> Ammonium + uracil in the cytosol. Cytosine Deaminase (EC 3.5.4.1), encoded by 469598.5.peg.630 or 469598.5.peg.647.
- 5,6-dihydrouracil + NADP+ <-> H+ + NADPH + uracil in the cytosol. Dihydrouracil Dehydrogenase (NADP) (EC 1.3.1.2), encoded by 469598.5.peg.2733.
- phosphate + Uridine <-> alpha-D-Ribose 1-phosphate + uracil in the cytosol. Pyrimidine-Nucleoside Phosphorylase (Uracil) (EC 2.4.2.2, 2.4.2.3), encoded by 469598.5.peg.4805.
- 5,6-dihydrothymine + NADP+ <-> H+ + NADPH + Thymine in the cytosol. Dihydrothymin Dehydrogenase (NADP) (EC 1.3.1.2), encoded by 469598.5.peg.2733.
- phosphate + Thymidine <-> 2-Deoxy-D-ribose 1-phosphate + Thymine in the cytosol. Thymidine Phosphorylase (EC 2.4.2.2, 2.4.2.4), encoded by 469598.5.peg.3760.
- dUTP + H2O -> dUMP + H+ + Diphosphate in the cytosol. DUTP Diphosphatase (EC 3.6.1.-, 3.6.1.23, 3.6.1.9), encoded by 469598.5.peg.4443.
- dUMP + H2O -> Deoxyuridine + phosphate in the cytosol. 5-Nucleotidase (dUMP) (EC 3.1.3.5, 3.1.3.89), encoded by 469598.5.peg.1273 or (469598.5.peg.4686 and 469598.5.peg.4687 and 469598.5.peg.4689) or 469598.5.peg.495.
- 5-Methylcytosine + H2O + H+ -> Ammonium + Thymine in the cytosol. 5-Methylcytosine aminohydrolase (EC 3.5.4.1), encoded by 469598.5.peg.630 or 469598.5.peg.647.
- H2O + UMP -> phosphate + Uridine in the cytosol. 5-Nucleotidase (UMP) (EC 3.1.3.5), encoded by (469598.5.peg.4686 and 469598.5.peg.4687 and 469598.5.peg.4689) or 469598.5.peg.495.
- dCMP + H2O -> Deoxycytidine + phosphate in the cytosol. 5-Nucleotidase (dCMP) (EC 3.1.3.5, 3.1.3.89), encoded by (469598.5.peg.4686 and 469598.5.peg.4687 and 469598.5.peg.4689) or 469598.5.peg.495.
- Deoxycytidine + H2O + H+ -> Deoxyuridine + Ammonium in the cytosol. Deoxycytidine Deaminase (EC 3.5.4.5), encoded by 469598.5.peg.2729.
- CMP + H2O -> Cytidine + phosphate in the cytosol. 5-Nucleotidase (CMP) (EC 3.1.3.5, 3.1.3.91), encoded by (469598.5.peg.4686 and 469598.5.peg.4687 and 469598.5.peg.4689) or 469598.5.peg.495.
- Cytidine + H2O + H+ -> Ammonium + Uridine in the cytosol. Cytidine Deaminase (EC 3.5.4.5), encoded by 469598.5.peg.2729.
- dTMP + H2O -> phosphate + Thymidine in the cytosol. 5-Nucleotidase (dTMP) (EC 3.1.3.35, 3.1.3.5, 3.1.3.89), encoded by (469598.5.peg.4686 and 469598.5.peg.4687 and 469598.5.peg.4689) or 469598.5.peg.495.

Genes: 469598.5.peg.630, 469598.5.peg.647, 469598.5.peg.2729, 469598.5.peg.2733, 469598.5.peg.4443, 469598.5.peg.1273, 469598.5.peg.4686, 469598.5.peg.4687, 469598.5.peg.4689, 469598.5.peg.495, 469598.5.peg.4805, 469598.5.peg.3760

Subsystem: Pyrimidine catabolism